Protein lipoylation via exogenous pathway in Paenibacillus curdlanolyticus YK9

Class: Protein modification. Proteins placed by automatic annotation (unreviewed entries).

Sub-pathway: protein N(6)-(lipoyl)lysine from lipoate
Step 1 of 2: lipoate--protein ligase (EC 6.3.1.20). Genes: PaecuDRAFT_4442 (E0IFT7)
  L-lysyl-[lipoyl-carrier protein] + (R)-lipoate + ATP = N(6)-[(R)-lipoyl]-L-lysyl-[lipoyl-carrier protein] + AMP + diphosphate + H(+) [RHEA:49288]
